One subsystem of EMBL GEMs Bifidobacterium aesculapii DSM 26737, a genome-scale metabolic model of Bifidobacterium aesculapii DSM 26737: 22 reactions and 23 genes.
The model file names no subsystems; reactions are grouped by the subsystem or pathway that their identifiers have in BiGG, VMH, KEGG or MetaCyc, so a group may be only a fragment of its pathway.

1. Adenylosuccinate synthase, EC 6.3.4.4
   L-Aspartate + GTP + IMP => N6-(1,2-Dicarboxyethyl)-AMP + GDP + 2 H+ + Phosphate  (cytosol)
   Genes: WP_055428252.1

2. Adenylsuccinate lyase, EC 4.3.2.2
   N6-(1,2-Dicarboxyethyl)-AMP <=> AMP + Fumarate  (cytosol)
   Genes: WP_055426951.1

3. Adenylosuccinate lyase, EC 4.3.2.2
   (S)-2-[5-Amino-1-(5-phospho-D-ribosyl)imidazole-4-carboxamido]succinate <=> 5-Amino-1-(5-Phospho-D-ribosyl)imidazole-4-carboxamide + Fumarate  (cytosol)
   Genes: WP_055426951.1

4. Phosphoribosylaminoimidazolecarboxamide formyltransferase, EC 2.1.2.3
   10-Formyltetrahydrofolate + 5-Amino-1-(5-Phospho-D-ribosyl)imidazole-4-carboxamide <=> 5-Formamido-1-(5-phospho-D-ribosyl)imidazole-4-carboxamide + 5,6,7,8-Tetrahydrofolate  (cytosol)
   Genes: WP_055427255.1

5. IMP cyclohydrolase, EC 3.5.4.10
   H2O + IMP <=> 5-Formamido-1-(5-phospho-D-ribosyl)imidazole-4-carboxamide  (cytosol)
   Genes: WP_055427255.1

6. Aspartate carbamoyltransferase, EC 2.1.3.2
   L-Aspartate + Carbamoyl phosphate => N-Carbamoyl-L-aspartate + H+ + Phosphate  (cytosol)
   Genes: WP_055427825.1 and WP_055427826.1

7. Dihydroorotase, EC 3.5.2.3
   (S)-Dihydroorotate + H2O <=> N-Carbamoyl-L-aspartate + H+  (cytosol)
   Genes: WP_055427824.1

8. CTP synthase (glutamine), EC 6.3.4.2
   ATP + L-Glutamine + H2O + UTP => ADP + CTP + L-Glutamate + 2 H+ + Phosphate  (cytosol)
   Genes: WP_055427333.1

9. Dihydoorotic acid dehydrogenase (quinone8)
   (S)-Dihydroorotate + Ubiquinone-8 => Orotate + Ubiquinol-8  (cytosol)
   Genes: WP_055428178.1

10. Orotate phosphoribosyltransferase, EC 2.4.2.10
   Orotidine 5'-phosphate + Diphosphate <=> Orotate + 5-Phospho-alpha-D-ribose 1-diphosphate  (cytosol)
   Genes: WP_055427820.1

11. Glutamine phosphoribosyldiphosphate amidotransferase, EC 2.4.2.14
   L-Glutamine + H2O + 5-Phospho-alpha-D-ribose 1-diphosphate => L-Glutamate + Diphosphate + 5-Phospho-beta-D-ribosylamine  (cytosol)
   Genes: WP_055426971.1 or WP_055427149.1

12. Phosphoribosylglycinamide synthase, EC 6.3.4.13
   ATP + Glycine + 5-Phospho-beta-D-ribosylamine <=> ADP + N1-(5-Phospho-D-ribosyl)glycinamide + H+ + Phosphate  (cytosol)
   Genes: WP_055426969.1

13. GAR transformylase-T, EC 2.1.2.-
   ATP + Formate + N1-(5-Phospho-D-ribosyl)glycinamide => ADP + N2-Formyl-N1-(5-phospho-D-ribosyl)glycinamide + H+ + Phosphate  (cytosol)
   Genes: WP_082440322.1

14. Phosphoribosylformylglycinamidine synthase, EC 6.3.5.3
   ATP + N2-Formyl-N1-(5-phospho-D-ribosyl)glycinamide + L-Glutamine + H2O => ADP + 2-(Formamido)-N1-(5-phospho-D-ribosyl)acetamidine + L-Glutamate + H+ + Phosphate  (cytosol)
   Genes: WP_055426979.1

15. Dihydroorotic acid (menaquinone-8)
   (S)-Dihydroorotate + Menaquinone 8 => Menaquinol 8 + Orotate  (cytosol)
   Genes: WP_055428178.1 or (WP_055427821.1 and WP_055427822.1)

16. Dihydoorotic acid dehydrogenase  irreversible, EC 1.3.99.11
   (S)-Dihydroorotate + O2 => Hydrogen peroxide + Orotate  (cytosol)
   Genes: WP_055428056.1 or WP_055428178.1

17. IMP dehydrogenase, EC 1.1.1.205
   H2O + IMP + NAD+ => H+ + NADH + Xanthosine 5'-phosphate  (cytosol)
   Genes: WP_055427317.1

18. GMP synthase, EC 6.3.5.2
   ATP + Ammonium + Xanthosine 5'-phosphate => AMP + GMP + 2 H+ + Diphosphate  (cytosol)
   Genes: WP_055427723.1

19. Guanylate kinase  GMPdATP, EC 2.7.4.8
   DATP + GMP <=> DADP + GDP  (cytosol)
   Genes: WP_082440207.1

20. GMP synthase, EC 6.3.5.2
   ATP + L-Glutamine + H2O + Xanthosine 5'-phosphate => AMP + L-Glutamate + GMP + 2 H+ + Diphosphate  (cytosol)
   Genes: WP_055427016.1 or WP_055427723.1

21. Orotidine-5'-phosphate decarboxylase, EC 4.1.1.23
   H+ + Orotidine 5'-phosphate => CO2 + UMP  (cytosol)
   Genes: WP_055427823.1

22. Phosphoribosylaminoimidazolesuccinocarboxamide synthase, EC 6.3.2.6
   5-amino-1-(5-phospho-D-ribosyl)imidazole-4-carboxylate + L-Aspartate + ATP => (S)-2-[5-Amino-1-(5-phospho-D-ribosyl)imidazole-4-carboxamido]succinate + ADP + H+ + Phosphate  (cytosol)
   Genes: WP_055426980.1

Subsystem: Purine and Pyrimidine Biosynthesis